A KEGG organism pathway
Organism: Anoxybacillus ayderensis (Prokaryotes > Bacteria > Bacilli > Anoxybacillus)
Genes are placed on KEGG's reference pathway by orthology. The organism may not use every step.
Only part of this genome's gene assignments is listed here.

## Reactions
1-Hydroxymethylnaphthalene => 1-Naphthaldehyde. 1-Hydroxymethylnaphthalene + NAD+ <=> 1-Naphthaldehyde + NADH + H+ (R06917, EC 1.1.1.1). Catalysed by acetaldehyde dehydrogenase / alcohol dehydrogenase: B379_07165; alcohol dehydrogenase, propanol-preferring: B379_04770.
(2-Naphthyl)methanol => 2-Naphthaldehyde. (2-Naphthyl)methanol + NAD+ <=> 2-Naphthaldehyde + NADH + H+ (R06927, EC 1.1.1.1). Catalysed by acetaldehyde dehydrogenase / alcohol dehydrogenase: B379_07165; alcohol dehydrogenase, propanol-preferring: B379_04770.

Name of this pathway: Naphthalene degradation - Anoxybacillus ayderensis
KEGG pathway aayd00626
Class: Metabolism > Xenobiotics biodegradation and metabolism
